Organism: Cenchrus purpureus
Source: MapMan bin assignment (PLAZA 5.0)

E3 ubiquitin ligase component LTN1 (6):
GWHGAORA042957, GWHGAORA040480, GWHGAORA005545, GWHGAORA010861, GWHGAORA010644, GWHGAORA065383

Component RQC1 (3):
GWHGAORA007565 GWHGAORA007577 GWHGAORA048243

Component RQC2 (3):
GWHGAORA007778, GWHGAORA014139, GWHGAORA014167

MapMan bin: Protein biosynthesis > mRNA quality control > NGD No-Go Decay > Ribosome-associated Quality Control (RQC) complex
Identifier: 17.3.3.2
Parent bin: Protein biosynthesis > mRNA quality control > NGD No-Go Decay
Child terms with annotated genes: Protein biosynthesis > mRNA quality control > NGD No-Go Decay > Ribosome-associated Quality Control (RQC) complex > E3 ubiquitin ligase component LTN1 (6); Protein biosynthesis > mRNA quality control > NGD No-Go Decay > Ribosome-associated Quality Control (RQC) complex > component RQC1 (3); Protein biosynthesis > mRNA quality control > NGD No-Go Decay > Ribosome-associated Quality Control (RQC) complex > component RQC2 (3)
